A KEGG organism pathway
Organism: Bactrocera oleae (olive fruit fly) (Eukaryotes > Animals > Insects > Diptera)
Projected from a reference pathway through KEGG orthologs, so not all of it need apply to this organism.

Reactions
* L-Asparaginyl-tRNA(Asn) => L-Aspartyl-tRNA(Asn). L-Asparaginyl-tRNA(Asn) + L-Glutamate + Orthophosphate + ADP <=> L-Aspartyl-tRNA(Asn) + L-Glutamine + ATP + H2O (R04212, EC 6.3.5.6). Catalysed by aspartyl-tRNA(Asn)/glutamyl-tRNA(Gln) amidotransferase subunit A: GatA (106616135); aspartyl-tRNA(Asn)/glutamyl-tRNA(Gln) amidotransferase subunit B: GatB (106619578); aspartyl-tRNA(Asn)/glutamyl-tRNA(Gln) amidotransferase subunit C: GatC (106617770).
* Glutaminyl-tRNA => L-Glutamyl-tRNA(Gln). Glutaminyl-tRNA + L-Glutamate + Orthophosphate + ADP <=> L-Glutamyl-tRNA(Gln) + L-Glutamine + ATP + H2O (R03905, EC 6.3.5.7). Catalysed by aspartyl-tRNA(Asn)/glutamyl-tRNA(Gln) amidotransferase subunit A: GatA; aspartyl-tRNA(Asn)/glutamyl-tRNA(Gln) amidotransferase subunit B: GatB; aspartyl-tRNA(Asn)/glutamyl-tRNA(Gln) amidotransferase subunit C: GatC.
* L-Proline => L-Prolyl-tRNA(Pro). ATP + L-Proline + tRNA(Pro) <=> AMP + Diphosphate + L-Prolyl-tRNA(Pro) (R03661, EC 6.1.1.15). Catalysed by bifunctional glutamyl/prolyl-tRNA synthetase: GluProRS (106616133).
* L-Glutamate => L-Glutamyl-tRNA(Glu). tRNA(Glu) + L-Glutamate + ATP <=> L-Glutamyl-tRNA(Glu) + Diphosphate + AMP (R05578, EC 6.1.1.17). Catalysed by glutamyl-tRNA synthetase: GluRS-m (106621622); bifunctional glutamyl/prolyl-tRNA synthetase: GluProRS.

Other genes on the map
* Trnaa-agc (118680687): tRNA-Ala [K14218]
* Trnaa-ugc (118680916): tRNA-Ala [K14218]
* Trnaa-ugc (118680917): tRNA-Ala [K14218]
* Trnaa-agc (118681353): tRNA-Ala [K14218]
* Trnaa-agc (118681494): tRNA-Ala [K14218]
* Trnaa-ugc (118682105): tRNA-Ala [K14218]
* Trnaa-ugc (118682107): tRNA-Ala [K14218]
* Trnaa-ugc (118682108): tRNA-Ala [K14218]
* Trnaa-agc (118682319): tRNA-Ala [K14218]
* Trnaa-agc (118682369): tRNA-Ala [K14218]
* Trnaa-ugc (118682879): tRNA-Ala [K14218]
* Trnaa-agc (118683312): tRNA-Ala [K14218]
* Trnaa-cgc (118683551): tRNA-Ala [K14218]
* Trnaa-cgc (118683552): tRNA-Ala [K14218]
* Trnaa-cgc (118683553): tRNA-Ala [K14218]
* Trnaa-cgc (118683554): tRNA-Ala [K14218]
* Trnaa-cgc (118683555): tRNA-Ala [K14218]
* Trnaa-agc (118683800): tRNA-Ala [K14218]
* Trnaa-agc (118683801): tRNA-Ala [K14218]
* Trnaa-agc (118683802): tRNA-Ala [K14218]
* Trnaa-agc (118683819): tRNA-Ala [K14218]
* Trnaa-agc (118683822): tRNA-Ala [K14218]
* Trnaa-agc (118683823): tRNA-Ala [K14218]
* Trnaa-agc (118683826): tRNA-Ala [K14218]
* TRNAA-AGC (138857969): tRNA-Ala [K14218]
* KEG01_t11 (64986448): tRNA-Ala [K14218]
* Trnar-ucu (118680037): tRNA-Arg [K14219]
* Trnar-acg (118680737): tRNA-Arg [K14219]
* Trnar-ucg (118680839): tRNA-Arg [K14219]
* Trnar-ucg (118680840): tRNA-Arg [K14219]
* Trnar-ucu (118681186): tRNA-Arg [K14219]
* Trnar-ucu (118681544): tRNA-Arg [K14219]
* Trnar-ucu (118681547): tRNA-Arg [K14219]
* Trnar-ccu (118682150): tRNA-Arg [K14219]
* Trnar-ucu (118682249): tRNA-Arg [K14219]
* Trnar-ucu (118682250): tRNA-Arg [K14219]
* Trnar-ucu (118682251): tRNA-Arg [K14219]
* Trnar-ucg (118682252): tRNA-Arg [K14219]
* Trnar-acg (118682370): tRNA-Arg [K14219]
* Trnar-acg (118682372): tRNA-Arg [K14219]
* Trnar-acg (118682373): tRNA-Arg [K14219]
* Trnar-ccu (118682648): tRNA-Arg [K14219]
* Trnar-ccu (118682649): tRNA-Arg [K14219]
* Trnar-ucg (118682650): tRNA-Arg [K14219]
* Trnar-ccu (118682653): tRNA-Arg [K14219]
* Trnar-ucg (118683029): tRNA-Arg [K14219]
* Trnar-acg (118683314): tRNA-Arg [K14219]
* Trnar-acg (118683323): tRNA-Arg [K14219]
* Trnar-acg (118683334): tRNA-Arg [K14219]
* Trnar-acg (118683344): tRNA-Arg [K14219]
* Trnar-acg (118683345): tRNA-Arg [K14219]
* Trnar-acg (118683351): tRNA-Arg [K14219]
* Trnar-acg (118683387): tRNA-Arg [K14219]
* Trnar-ucu (118683497): tRNA-Arg [K14219]
* TRNAR-ACG (138856850): tRNA-Arg [K14219]
* TRNAR-UCU (138857631): tRNA-Arg [K14219]
* KEG01_t12 (64986431): tRNA-Arg [K14219]
* Trnan-guu (118681543): tRNA-Asn [K14220]
* Trnan-guu (118683296): tRNA-Asn [K14220]
* Trnan-guu (118683313): tRNA-Asn [K14220]
* Trnan-guu (118683319): tRNA-Asn [K14220]
* Trnan-guu (118683322): tRNA-Asn [K14220]
* Trnan-guu (118683336): tRNA-Asn [K14220]
* Trnan-guu (118683341): tRNA-Asn [K14220]
* Trnan-guu (118683343): tRNA-Asn [K14220]
* Trnan-guu (118683347): tRNA-Asn [K14220]
* Trnan-guu (118683349): tRNA-Asn [K14220]
* Trnan-guu (118683360): tRNA-Asn [K14220]
* Trnad-guc (118680153): tRNA-Asp [K14221]
* Trnad-guc (118680154): tRNA-Asp [K14221]
* Trnad-guc (118680439): tRNA-Asp [K14221]
* Trnad-guc (118680440): tRNA-Asp [K14221]
* Trnad-guc (118683290): tRNA-Asp [K14221]
* Trnad-guc (118683299): tRNA-Asp [K14221]
* Trnad-guc (118683300): tRNA-Asp [K14221]
* Trnad-guc (118683305): tRNA-Asp [K14221]
* Trnad-guc (118683320): tRNA-Asp [K14221]
* Trnad-guc (118683321): tRNA-Asp [K14221]
* Trnad-guc (118683337): tRNA-Asp [K14221]
* Trnad-guc (118683339): tRNA-Asp [K14221]
* Trnad-guc (118683340): tRNA-Asp [K14221]
* Trnad-guc (118683365): tRNA-Asp [K14221]
* Trnad-guc (118683375): tRNA-Asp [K14221]
* Trnad-guc (118683376): tRNA-Asp [K14221]
* Trnad-guc (118683872): tRNA-Asp [K14221]
* TRNAD-GUC (138857232): tRNA-Asp [K14221]
* TRNAD-GUC (138857233): tRNA-Asp [K14221]
* KEG01_t09 (64986430): tRNA-Asp [K14221]
* Trnac-gca (118680022): tRNA-Cys [K14222]
* Trnac-gca (118681275): tRNA-Cys [K14222]
* Trnac-gca (118681345): tRNA-Cys [K14222]
* Trnac-gca (118681356): tRNA-Cys [K14222]
* Trnac-gca (118681357): tRNA-Cys [K14222]
* Trnac-gca (118681358): tRNA-Cys [K14222]
* Trnac-gca (118681359): tRNA-Cys [K14222]
* KEG01_t05 (64986428): tRNA-Cys [K14222]
* Trnaq-uug (118680431): tRNA-Gln [K14223]
* Trnaq-uug (118680432): tRNA-Gln [K14223]
* Trnaq-uug (118680433): tRNA-Gln [K14223]
* Trnaq-uug (118680438): tRNA-Gln [K14223]
* Trnaq-uug (118680441): tRNA-Gln [K14223]
* Trnaq-uug (118680447): tRNA-Gln [K14223]
* Trnaq-cug (118681640): tRNA-Gln [K14223]
* Trnaq-cug (118681649): tRNA-Gln [K14223]
* Trnaq-cug (118681651): tRNA-Gln [K14223]
* Trnaq-cug (118681653): tRNA-Gln [K14223]
* Trnaq-cug (118682768): tRNA-Gln [K14223]
* Trnaq-cug (118682769): tRNA-Gln [K14223]
* Trnaq-uug (118683303): tRNA-Gln [K14223]
* Trnaq-uug (118683306): tRNA-Gln [K14223]
* KEG01_t02 (64986426): tRNA-Gln [K14223]
* Trnae-uuc (118680611): tRNA-Glu [K14224]
* Trnae-uuc (118680617): tRNA-Glu [K14224]
* Trnae-cuc (118680619): tRNA-Glu [K14224]
* Trnae-cuc (118680620): tRNA-Glu [K14224]
* Trnae-uuc (118680621): tRNA-Glu [K14224]
* Trnae-uuc (118680624): tRNA-Glu [K14224]
* Trnae-cuc (118681863): tRNA-Glu [K14224]
* Trnae-uuc (118681996): tRNA-Glu [K14224]
* Trnae-uuc (118681997): tRNA-Glu [K14224]
* Trnae-uuc (118681998): tRNA-Glu [K14224]
* Trnae-uuc (118681999): tRNA-Glu [K14224]
* Trnae-uuc (118682000): tRNA-Glu [K14224]
* Trnae-cuc (118682647): tRNA-Glu [K14224]
* Trnae-uuc (118683028): tRNA-Glu [K14224]
* Trnae-cuc (118683286): tRNA-Glu [K14224]
* Trnae-uuc (118683287): tRNA-Glu [K14224]
* Trnae-uuc (118683293): tRNA-Glu [K14224]
* Trnae-cuc (118683316): tRNA-Glu [K14224]
* Trnae-uuc (118683331): tRNA-Glu [K14224]
* Trnae-uuc (118683338): tRNA-Glu [K14224]
* Trnae-uuc (118683346): tRNA-Glu [K14224]
* Trnae-uuc (118683366): tRNA-Glu [K14224]
* Trnae-cuc (118683367): tRNA-Glu [K14224]
* TRNAE-UUC (138857231): tRNA-Glu [K14224]
* TRNAE-CUC (138857968): tRNA-Glu [K14224]
* KEG01_t15 (64986434): tRNA-Glu [K14224]
* Trnag-gcc (118680038): tRNA-Gly [K14225]
* Trnag-ucc (118680842): tRNA-Gly [K14225]
* Trnag-gcc (118681631): tRNA-Gly [K14225]
* Trnag-gcc (118681632): tRNA-Gly [K14225]
* Trnag-gcc (118681633): tRNA-Gly [K14225]
* Trnag-gcc (118681635): tRNA-Gly [K14225]
* Trnag-gcc (118681636): tRNA-Gly [K14225]
* Trnag-gcc (118681639): tRNA-Gly [K14225]
* Trnag-gcc (118681642): tRNA-Gly [K14225]
* Trnag-gcc (118681643): tRNA-Gly [K14225]
* Trnag-gcc (118681650): tRNA-Gly [K14225]
* Trnag-gcc (118681655): tRNA-Gly [K14225]
* Trnag-gcc (118681896): tRNA-Gly [K14225]
* Trnag-ucc (118681979): tRNA-Gly [K14225]
* Trnag-ucc (118682111): tRNA-Gly [K14225]
* Trnag-ucc (118682113): tRNA-Gly [K14225]
* Trnag-gcc (118682185): tRNA-Gly [K14225]
* Trnag-ccc (118682186): tRNA-Gly [K14225]
* Trnag-gcc (118682187): tRNA-Gly [K14225]
* Trnag-ucc (118683494): tRNA-Gly [K14225]
* Trnag-ucc (118683799): tRNA-Gly [K14225]
* Trnag-ucc (118683809): tRNA-Gly [K14225]
* Trnag-ucc (118683810): tRNA-Gly [K14225]
* Trnag-ucc (118683811): tRNA-Gly [K14225]
* TRNAG-GCC (138856846): tRNA-Gly [K14225]
* TRNAG-GCC (138856847): tRNA-Gly [K14225]
* TRNAG-GCC (138856848): tRNA-Gly [K14225]
* TRNAG-GCC (138856849): tRNA-Gly [K14225]
* Trnah-gug (118680445): tRNA-His [K14226]
* Trnah-gug (118680446): tRNA-His [K14226]
* Trnah-gug (118680454): tRNA-His [K14226]
* Trnah-gug (118681495): tRNA-His [K14226]
* Trnah-gug (118681496): tRNA-His [K14226]
* Trnah-gug (118681499): tRNA-His [K14226]
* Trnah-gug (118681501): tRNA-His [K14226]
* Trnah-gug (118682109): tRNA-His [K14226]
* Trnah-gug (118682794): tRNA-His [K14226]
* Trnah-gug (118682795): tRNA-His [K14226]
* Trnah-gug (118683302): tRNA-His [K14226]
* KEG01_t17 (64986440): tRNA-His [K14226]
* Trnai-uau (118679790): tRNA-Ile [K14227]
* Trnai-uau (118679791): tRNA-Ile [K14227]
* Trnai-uau (118679792): tRNA-Ile [K14227]
* Trnai-aau (118681572): tRNA-Ile [K14227]
* Trnai-aau (118681855): tRNA-Ile [K14227]
* Trnai-aau (118682478): tRNA-Ile [K14227]
* Trnai-aau (118682479): tRNA-Ile [K14227]
* Trnai-uau (118682652): tRNA-Ile [K14227]
* Trnai-aau (118683292): tRNA-Ile [K14227]
* Trnai-aau (118683297): tRNA-Ile [K14227]
* Trnai-aau (118683307): tRNA-Ile [K14227]
* Trnai-aau (118683309): tRNA-Ile [K14227]
* Trnai-aau (118683311): tRNA-Ile [K14227]
* Trnai-aau (118683315): tRNA-Ile [K14227]
* Trnai-aau (118683342): tRNA-Ile [K14227]
* KEG01_t01 (64986449): tRNA-Ile [K14227]
* Trnal-caa (118679921): tRNA-Leu [K14228]
* Trnal-aag (118679922): tRNA-Leu [K14228]
* Trnal-caa (118680437): tRNA-Leu [K14228]
* Trnal-caa (118680444): tRNA-Leu [K14228]
* Trnal-uaa (118681856): tRNA-Leu [K14228]
* Trnal-uaa (118681857): tRNA-Leu [K14228]
* Trnal-uaa (118681858): tRNA-Leu [K14228]
* Trnal-uaa (118681859): tRNA-Leu [K14228]
* Trnal-uaa (118681860): tRNA-Leu [K14228]
* Trnal-cag (118681864): tRNA-Leu [K14228]
* Trnal-cag (118681866): tRNA-Leu [K14228]
* Trnal-aag (118682613): tRNA-Leu [K14228]
* Trnal-uag (118683291): tRNA-Leu [K14228]
* Trnal-uag (118683325): tRNA-Leu [K14228]
* Trnal-aag (118683355): tRNA-Leu [K14228]
* Trnal-uag (118683356): tRNA-Leu [K14228]
* Trnal-aag (118683357): tRNA-Leu [K14228]
* Trnal-aag (118683359): tRNA-Leu [K14228]
* Trnal-caa (118683368): tRNA-Leu [K14228]
* Trnal-caa (118683372): tRNA-Leu [K14228]
* Trnal-caa (118683373): tRNA-Leu [K14228]
* Trnal-caa (118683374): tRNA-Leu [K14228]
* Trnal-cag (118683807): tRNA-Leu [K14228]
* Trnal-cag (118683808): tRNA-Leu [K14228]
* KEG01_t21 (64986443): tRNA-Leu [K14228]
* Trnak-cuu (118679812): tRNA-Lys [K14229]
* Trnak-uuu (118679918): tRNA-Lys [K14229]
* Trnak-cuu (118679919): tRNA-Lys [K14229]
* Trnak-cuu (118679920): tRNA-Lys [K14229]
* Trnak-uuu (118680436): tRNA-Lys [K14229]
* Trnak-uuu (118680443): tRNA-Lys [K14229]
* Trnak-cuu (118681189): tRNA-Lys [K14229]
* Trnak-uuu (118681648): tRNA-Lys [K14229]
* Trnak-uuu (118682271): tRNA-Lys [K14229]
* Trnak-uuu (118682272): tRNA-Lys [K14229]
* Trnak-uuu (118682273): tRNA-Lys [K14229]
* Trnak-cuu (118683294): tRNA-Lys [K14229]
* Trnak-cuu (118683295): tRNA-Lys [K14229]
* Trnak-cuu (118683308): tRNA-Lys [K14229]
* Trnak-cuu (118683317): tRNA-Lys [K14229]
* Trnak-cuu (118683318): tRNA-Lys [K14229]
* Trnak-cuu (118683332): tRNA-Lys [K14229]
* Trnak-cuu (118683333): tRNA-Lys [K14229]
* Trnak-uuu (118683546): tRNA-Lys [K14229]
* Trnak-uuu (118683559): tRNA-Lys [K14229]
* Trnak-uuu (118683821): tRNA-Lys [K14229]
* KEG01_t08 (64986446): tRNA-Lys [K14229]
* Trnam-cau (118680429): tRNA-Met [K14230]
* Trnam-cau (118680614): tRNA-Met [K14230]
* Trnam-cau (118680688): tRNA-Met [K14230]
* Trnam-cau (118681276): tRNA-Met [K14230]
* Trnam-cau (118681498): tRNA-Met [K14230]
* Trnam-cau (118681699): tRNA-Met [K14230]
* Trnam-cau (118682066): tRNA-Met [K14230]
* Trnam-cau (118682067): tRNA-Met [K14230]
* Trnam-cau (118682068): tRNA-Met [K14230]
* Trnam-cau (118682253): tRNA-Met [K14230]
* Trnam-cau (118682374): tRNA-Met [K14230]
* Trnam-cau (118682477): tRNA-Met [K14230]
* Trnam-cau (118683352): tRNA-Met [K14230]
* Trnam-cau (118683354): tRNA-Met [K14230]
* Trnam-cau (118683370): tRNA-Met [K14230]
* Trnam-cau (118683371): tRNA-Met [K14230]
* KEG01_t03 (64986427): tRNA-Met [K14230]
* Trnaf-gaa (118681029): tRNA-Phe [K14231]
* Trnaf-gaa (118681034): tRNA-Phe [K14231]
* Trnaf-gaa (118681037): tRNA-Phe [K14231]
* Trnaf-gaa (118681785): tRNA-Phe [K14231]
* Trnaf-gaa (118682148): tRNA-Phe [K14231]
* Trnaf-gaa (118682149): tRNA-Phe [K14231]
* Trnaf-gaa (118682151): tRNA-Phe [K14231]
* Trnaf-gaa (118682609): tRNA-Phe [K14231]
* Trnaf-gaa (118683350): tRNA-Phe [K14231]
* TRNAF-GAA (138857234): tRNA-Phe [K14231]
* Trnap-ugg (118680021): tRNA-Pro [K14232]
* Trnap-ugg (118680023): tRNA-Pro [K14232]
* Trnap-ugg (118680024): tRNA-Pro [K14232]
* Trnap-cgg (118680143): tRNA-Pro [K14232]
* Trnap-ugg (118681352): tRNA-Pro [K14232]
* Trnap-ugg (118681497): tRNA-Pro [K14232]
* Trnap-cgg (118682654): tRNA-Pro [K14232]
* Trnap-ugg (118682726): tRNA-Pro [K14232]
* Trnap-agg (118683547): tRNA-Pro [K14232]
* Trnap-agg (118683548): tRNA-Pro [K14232]
* Trnap-agg (118683549): tRNA-Pro [K14232]
* Trnap-agg (118683550): tRNA-Pro [K14232]
* Trnap-agg (118683557): tRNA-Pro [K14232]
* Trnap-agg (118683558): tRNA-Pro [K14232]
* Trnap-ugg (118683803): tRNA-Pro [K14232]
* Trnap-ugg (118683804): tRNA-Pro [K14232]
* KEG01_t19 (64986436): tRNA-Pro [K14232]
* Trnas-gcu (118680163): tRNA-Ser [K14233]
* Trnas-gcu (118680164): tRNA-Ser [K14233]
* Trnas-gcu (118680165): tRNA-Ser [K14233]
* Trnas-aga (118680610): tRNA-Ser [K14233]
* Trnas-aga (118680612): tRNA-Ser [K14233]
* Trnas-uga (118680613): tRNA-Ser [K14233]
* Trnas-aga (118680615): tRNA-Ser [K14233]
* Trnas-aga (118680616): tRNA-Ser [K14233]
* Trnas-uga (118680841): tRNA-Ser [K14233]
* Trnas-cga (118681036): tRNA-Ser [K14233]
* Trnas-gcu (118681187): tRNA-Ser [K14233]
* Trnas-aga (118681542): tRNA-Ser [K14233]
* Trnas-aga (118681545): tRNA-Ser [K14233]
* Trnas-aga (118681546): tRNA-Ser [K14233]
* Trnas-cga (118681781): tRNA-Ser [K14233]
* Trnas-gcu (118682069): tRNA-Ser [K14233]
* Trnas-cga (118682106): tRNA-Ser [K14233]
* Trnas-cga (118682110): tRNA-Ser [K14233]
* Trnas-uga (118683348): tRNA-Ser [K14233]
* KEG01_t14 (64986433): tRNA-Ser [K14233]
* KEG01_t20 (64986442): tRNA-Ser [K14233]
* Trnat-ugu (118680430): tRNA-Thr [K14234]
* Trnat-agu (118680913): tRNA-Thr [K14234]
* Trnat-agu (118680914): tRNA-Thr [K14234]
* Trnat-agu (118680915): tRNA-Thr [K14234]
* Trnat-ugu (118681030): tRNA-Thr [K14234]
* Trnat-ugu (118681031): tRNA-Thr [K14234]
* Trnat-cgu (118681032): tRNA-Thr [K14234]
* Trnat-ugu (118681033): tRNA-Thr [K14234]
* Trnat-ugu (118681035): tRNA-Thr [K14234]
* Trnat-cgu (118681571): tRNA-Thr [K14234]
* Trnat-ugu (118681778): tRNA-Thr [K14234]
* Trnat-ugu (118681779): tRNA-Thr [K14234]
* Trnat-ugu (118681780): tRNA-Thr [K14234]
* Trnat-cgu (118682646): tRNA-Thr [K14234]
* Trnat-cgu (118682651): tRNA-Thr [K14234]
* Trnat-ugu (118683077): tRNA-Thr [K14234]
* Trnat-agu (118683301): tRNA-Thr [K14234]
* Trnat-agu (118683805): tRNA-Thr [K14234]
* Trnat-agu (118683816): tRNA-Thr [K14234]
* Trnat-agu (118683818): tRNA-Thr [K14234]
* Trnat-agu (118683824): tRNA-Thr [K14234]
* TRNAT-UGU (138857235): tRNA-Thr [K14234]
* KEG01_t18 (64986441): tRNA-Thr [K14234]
* Trnaw-cca (118680618): tRNA-Trp [K14235]
* Trnaw-cca (118681344): tRNA-Trp [K14235]
* Trnaw-cca (118681349): tRNA-Trp [K14235]
* Trnaw-cca (118681350): tRNA-Trp [K14235]
* Trnaw-cca (118681351): tRNA-Trp [K14235]
* Trnaw-cca (118683361): tRNA-Trp [K14235]
* Trnaw-cca (118683362): tRNA-Trp [K14235]
* Trnaw-cca (118683363): tRNA-Trp [K14235]
* KEG01_t04 (64986444): tRNA-Trp [K14235]
* Trnay-gua (118680864): tRNA-Tyr [K14236]
* Trnay-gua (118680865): tRNA-Tyr [K14236]
* Trnay-gua (118680866): tRNA-Tyr [K14236]
* Trnay-gua (118680867): tRNA-Tyr [K14236]
* Trnay-gua (118681347): tRNA-Tyr [K14236]
* Trnay-gua (118681348): tRNA-Tyr [K14236]
* Trnay-gua (118681355): tRNA-Tyr [K14236]
* Trnay-gua (118681548): tRNA-Tyr [K14236]
* Trnay-gua (118681885): tRNA-Tyr [K14236]
* Trnay-gua (118683298): tRNA-Tyr [K14236]
* Trnay-gua (118683495): tRNA-Tyr [K14236]
* Trnay-gua (118683498): tRNA-Tyr [K14236]
* Trnay-gua (118683499): tRNA-Tyr [K14236]
* Trnay-gua (118683806): tRNA-Tyr [K14236]
* KEG01_t06 (64986429): tRNA-Tyr [K14236]
* Trnav-cac (118680448): tRNA-Val [K14237]
* Trnav-cac (118680449): tRNA-Val [K14237]
* Trnav-uac (118680728): tRNA-Val [K14237]
* Trnav-cac (118681346): tRNA-Val [K14237]
* Trnav-aac (118681630): tRNA-Val [K14237]
* Trnav-aac (118681641): tRNA-Val [K14237]
* Trnav-aac (118681644): tRNA-Val [K14237]
* Trnav-aac (118681645): tRNA-Val [K14237]
* Trnav-aac (118681646): tRNA-Val [K14237]
* Trnav-aac (118681647): tRNA-Val [K14237]
* Trnav-aac (118681652): tRNA-Val [K14237]
* Trnav-aac (118681654): tRNA-Val [K14237]
* Trnav-uac (118683326): tRNA-Val [K14237]
* Trnav-uac (118683328): tRNA-Val [K14237]
* Trnav-uac (118683329): tRNA-Val [K14237]
* Trnav-uac (118683330): tRNA-Val [K14237]
* Trnav-uac (118683358): tRNA-Val [K14237]
* Trnav-aac (118683496): tRNA-Val [K14237]
* Trnav-cac (118683812): tRNA-Val [K14237]
* Trnav-cac (118683813): tRNA-Val [K14237]
* Trnav-cac (118683814): tRNA-Val [K14237]
* Trnav-cac (118683825): tRNA-Val [K14237]
* KEG01_t22 (64986438): tRNA-Val [K14237]
* Trnastop-uca (118683327): tRNA-Sec [K14238]

This pathway is Aminoacyl-tRNA biosynthesis - Bactrocera oleae (olive fruit fly).
KEGG pathway bod00970
Class: Genetic Information Processing > Translation
